sucrose degradation V (sucrose α-glucosidase)

Organism: Zea mays
Source: CornCyc table of 20230103 (computationally predicted pathway/genome database)

Reaction steps:
1. sucrose + H2O => β-D-fructofuranose + D-glucopyranose (EC 3.2.1.26, 3.2.1.48; 3.2.1.48-RXN)
   enzyme: sucrose α-glucosidase, encoded by Zm00001eb230860
2. β-D-fructofuranose + ATP => H+ + β-D-fructofuranose 1-phosphate + ADP (EC 2.7.1.3; KETOHEXOKINASE-RXN)
   enzyme: ketohexokinase, encoded by Zm00001eb034820
3. β-D-fructofuranose 1-phosphate => glycerone phosphate + D-glyceraldehyde (EC 4.1.2.13; RXN-8631)
   no enzyme is linked to this step in the database
4. glycerone phosphate <=> D-glyceraldehyde 3-phosphate (EC 5.3.1.1; TRIOSEPISOMERIZATION-RXN)
   enzyme: triose-phosphate isomerase, encoded by Zm00001eb103580, Zm00001eb124410, Zm00001eb301990, Zm00001eb319770, Zm00001eb335870, Zm00001eb346020, Zm00001eb367890
5. D-glyceraldehyde + ATP => H+ + D-glyceraldehyde 3-phosphate + ADP (EC 2.7.1.28; TRIOKINASE-RXN)
   no enzyme is linked to this step in the database
   follows step 3

Genes (9): Zm00001eb230860, Zm00001eb034820, Zm00001eb103580, Zm00001eb124410, Zm00001eb301990, Zm00001eb319770, Zm00001eb335870, Zm00001eb346020, Zm00001eb367890

Identifier: PWY66-373
Pathway class: Sucrose Degradation
Linked pathways: sucrose -> nutrient ingestion; D-glyceraldehyde 3-phosphate -> glycolysis III (from glucose)
Expected taxonomic range: Mammalia
Evidence in the reference record: experimental
References: PMID 807575

Summary (from the reference record of this pathway):
Sucrose (table sugar) is an important dietary nutrient both as an energy storage molecule and by providing an aesthetic component to food, sweetness. Sucrose is widely produced by plants and when ingested by humans is degraded in the small intestine by the sucrase component of a bifunctional sucrase/isomaltase attached to the lumenal membrane of enterocytes [PMID 807575]. This bi-functional enzyme is encoded by the SI gene, which produces a single polypeptide that is proteolytically cleaved into two monomers which maintain a very stable heterodimeric configuration.

Glucose, as a metabolite of starch or sucrose degradation, is taken up into small intestine enterocytes by the Na+/glucose cotransporter (SGLT1) expressed on the lumenal membrane [PMID 12885248]. Human mutations in the SGLT1 gene have been shown to cause Glucose-Galactose Malabsorption (GGM) resulting in neonatal onset of diarrhea leading to death unless glucose and galactose are removed from the diet [PMID 8563765].

Fructose is another common sweetener that is degraded by this pathway as well. Fructose, as metabolite of sucrose degradation or as dietary nutrient, is absorbed by the GLUT5 transporter on the brush border membrane of enterocytes of the small intestine [PMID 1550217]. The efflux transporter, GLUT2, resides in the basolateral membrane of intestinal cells and transports fructose into the bloodstream [PMID 8457197], where it is carried throughout the body and metabolized by three closely related, tissue-specific enzymes. Fructose has been used for intravenous feeding to trauma victims in hospitals, but very high plasma levels carry risks of lactic acidosis and are detrimental to the liver so this procedure is generally avoided.
